Sme2.5_01937.1_g00009.1 targets
Solanum melongena, PlantRegMap

Method: promoter scan with the factor's binding motif, no further support

Genes with the motif in their promoter (496):
Sme2.5_03926.1_g00005.1, Sme2.5_01780.1_g00007.1, Sme2.5_02538.1_g00006.1, Sme2.5_00985.1_g00009.1, Sme2.5_02493.1_g00003.1, Sme2.5_02811.1_g00017.1, Sme2.5_05639.1_g00003.1, Sme2.5_10290.1_g00003.1, Sme2.5_12453.1_g00002.1, Sme2.5_10831.1_g00002.1, Sme2.5_00849.1_g00002.1, Sme2.5_00558.1_g00015.1, Sme2.5_10148.1_g00003.1, Sme2.5_05896.1_g00004.1, Sme2.5_03620.1_g00001.1, Sme2.5_02208.1_g00007.1, Sme2.5_05519.1_g00003.1, Sme2.5_00054.1_g00007.1, Sme2.5_05122.1_g00002.1, Sme2.5_07695.1_g00005.1, Sme2.5_04588.1_g00002.1, Sme2.5_01545.1_g00007.1, Sme2.5_00870.1_g00001.1, Sme2.5_02845.1_g00002.1, Sme2.5_02419.1_g00005.1,
Sme2.5_14393.1_g00001.1, Sme2.5_03052.1_g00008.1, Sme2.5_04755.1_g00003.1, Sme2.5_02321.1_g00001.1, Sme2.5_01892.1_g00002.1, Sme2.5_00163.1_g00015.1, Sme2.5_05116.1_g00003.1, Sme2.5_02670.1_g00005.1, Sme2.5_03323.1_g00001.1, Sme2.5_04903.1_g00003.1, Sme2.5_01166.1_g00005.1, Sme2.5_03325.1_g00001.1, Sme2.5_03773.1_g00004.1, Sme2.5_00925.1_g00013.1, Sme2.5_08686.1_g00003.1, Sme2.5_13970.1_g00001.1, Sme2.5_01134.1_g00006.1, Sme2.5_00895.1_g00009.1, Sme2.5_01069.1_g00008.1, Sme2.5_07662.1_g00004.1, Sme2.5_05108.1_g00002.1, Sme2.5_02820.1_g00005.1, Sme2.5_02995.1_g00003.1, Sme2.5_02312.1_g00008.1, Sme2.5_00264.1_g00021.1,
Sme2.5_21823.1_g00001.1, Sme2.5_03297.1_g00003.1, Sme2.5_08450.1_g00001.1, Sme2.5_08379.1_g00004.1, Sme2.5_00601.1_g00017.1, Sme2.5_24200.1_g00001.1, Sme2.5_01007.1_g00006.1, Sme2.5_02608.1_g00006.1, Sme2.5_04555.1_g00004.1, Sme2.5_08840.1_g00001.1, Sme2.5_13750.1_g00001.1, Sme2.5_03490.1_g00002.1, Sme2.5_15927.1_g00002.1, Sme2.5_03202.1_g00004.1, Sme2.5_12221.1_g00001.1, Sme2.5_00534.1_g00009.1, Sme2.5_01328.1_g00016.1, Sme2.5_04579.1_g00003.1, Sme2.5_00497.1_g00010.1, Sme2.5_17309.1_g00001.1, Sme2.5_06123.1_g00005.1, Sme2.5_00646.1_g00016.1, Sme2.5_06710.1_g00006.1, Sme2.5_04778.1_g00005.1, Sme2.5_01096.1_g00010.1,
Sme2.5_08889.1_g00002.1, Sme2.5_00500.1_g00008.1, Sme2.5_24094.1_g00001.1, Sme2.5_09389.1_g00003.1, Sme2.5_08552.1_g00001.1, Sme2.5_17565.1_g00005.1, Sme2.5_11409.1_g00001.1, Sme2.5_00345.1_g00023.1, Sme2.5_03171.1_g00014.1, Sme2.5_05578.1_g00002.1, Sme2.5_07951.1_g00003.1, Sme2.5_04848.1_g00006.1, Sme2.5_02536.1_g00010.1, Sme2.5_02650.1_g00003.1, Sme2.5_02730.1_g00016.1, Sme2.5_00682.1_g00001.1, Sme2.5_02253.1_g00002.1, Sme2.5_07018.1_g00002.1, Sme2.5_06089.1_g00003.1, Sme2.5_02534.1_g00006.1, Sme2.5_10238.1_g00002.1, Sme2.5_03903.1_g00005.1, Sme2.5_10557.1_g00006.1, Sme2.5_00742.1_g00006.1, Sme2.5_02513.1_g00006.1,
Sme2.5_00528.1_g00021.1, Sme2.5_11494.1_g00003.1, Sme2.5_02004.1_g00007.1, Sme2.5_07600.1_g00001.1, Sme2.5_04751.1_g00002.1, Sme2.5_12557.1_g00001.1, Sme2.5_00088.1_g00007.1, Sme2.5_05875.1_g00002.1, Sme2.5_05132.1_g00003.1, Sme2.5_01423.1_g00006.1, Sme2.5_05446.1_g00004.1, Sme2.5_02267.1_g00005.1, Sme2.5_00217.1_g00013.1, Sme2.5_09921.1_g00001.1, Sme2.5_01599.1_g00004.1, Sme2.5_11932.1_g00003.1, Sme2.5_01166.1_g00004.1, Sme2.5_08299.1_g00004.1, Sme2.5_06653.1_g00002.1, Sme2.5_12712.1_g00001.1, Sme2.5_00216.1_g00001.1, Sme2.5_02215.1_g00002.1, Sme2.5_26764.1_g00001.1, Sme2.5_04743.1_g00001.1, Sme2.5_08256.1_g00006.1,
Sme2.5_06827.1_g00003.1, Sme2.5_08291.1_g00002.1, Sme2.5_02518.1_g00011.1, Sme2.5_06800.1_g00003.1, Sme2.5_00450.1_g00004.1, Sme2.5_06321.1_g00003.1, Sme2.5_12290.1_g00003.1, Sme2.5_02507.1_g00004.1, Sme2.5_01219.1_g00002.1, Sme2.5_01281.1_g00003.1, Sme2.5_03232.1_g00006.1, Sme2.5_00917.1_g00005.1, Sme2.5_00197.1_g00010.1, Sme2.5_14019.1_g00001.1, Sme2.5_00691.1_g00005.1, Sme2.5_17158.1_g00001.1, Sme2.5_00456.1_g00003.1, Sme2.5_00405.1_g00019.1, Sme2.5_00995.1_g00003.1, Sme2.5_05719.1_g00001.1, Sme2.5_13896.1_g00004.1, Sme2.5_02400.1_g00005.1, Sme2.5_04091.1_g00003.1, Sme2.5_00608.1_g00003.1, Sme2.5_03912.1_g00003.1,
Sme2.5_05987.1_g00002.1, Sme2.5_00451.1_g00004.1, Sme2.5_01584.1_g00001.1, Sme2.5_00859.1_g00006.1, Sme2.5_16008.1_g00001.1, Sme2.5_00024.1_g00018.1, Sme2.5_03416.1_g00002.1, Sme2.5_06629.1_g00003.1, Sme2.5_01593.1_g00004.1, Sme2.5_00473.1_g00011.1, Sme2.5_01885.1_g00015.1, Sme2.5_02965.1_g00007.1, Sme2.5_01288.1_g00005.1, Sme2.5_05151.1_g00003.1, Sme2.5_06059.1_g00003.1, Sme2.5_00123.1_g00008.1, Sme2.5_03177.1_g00003.1, Sme2.5_03211.1_g00007.1, Sme2.5_00102.1_g00011.1, Sme2.5_05761.1_g00001.1, Sme2.5_00921.1_g00004.1, Sme2.5_02004.1_g00008.1, Sme2.5_16258.1_g00001.1, Sme2.5_05232.1_g00006.1, Sme2.5_00191.1_g00007.1,
Sme2.5_01828.1_g00006.1, Sme2.5_00087.1_g00009.1, Sme2.5_00766.1_g00013.1, Sme2.5_01848.1_g00008.1, Sme2.5_00195.1_g00007.1, Sme2.5_00054.1_g00004.1, Sme2.5_00975.1_g00002.1, Sme2.5_00985.1_g00008.1, Sme2.5_07468.1_g00001.1, Sme2.5_00706.1_g00006.1, Sme2.5_02139.1_g00002.1, Sme2.5_09178.1_g00001.1, Sme2.5_01450.1_g00004.1, Sme2.5_00550.1_g00003.1, Sme2.5_30191.1_g00001.1, Sme2.5_02228.1_g00005.1, Sme2.5_07331.1_g00004.1, Sme2.5_02228.1_g00009.1, Sme2.5_30588.1_g00001.1, Sme2.5_04006.1_g00002.1, Sme2.5_11701.1_g00001.1, Sme2.5_01034.1_g00008.1, Sme2.5_06345.1_g00001.1, Sme2.5_02039.1_g00001.1, Sme2.5_05198.1_g00002.1,
Sme2.5_00505.1_g00003.1, Sme2.5_00109.1_g00009.1, Sme2.5_19168.1_g00001.1, Sme2.5_01415.1_g00005.1, Sme2.5_05750.1_g00002.1, Sme2.5_07879.1_g00003.1, Sme2.5_01369.1_g00008.1, Sme2.5_13619.1_g00001.1, Sme2.5_06764.1_g00002.1, Sme2.5_06127.1_g00001.1, Sme2.5_00038.1_g00009.1, Sme2.5_09560.1_g00001.1, Sme2.5_01857.1_g00004.1, Sme2.5_00526.1_g00005.1, Sme2.5_00348.1_g00002.1, Sme2.5_28213.1_g00001.1, Sme2.5_06293.1_g00006.1, Sme2.5_02522.1_g00006.1, Sme2.5_11932.1_g00004.1, Sme2.5_14332.1_g00001.1, Sme2.5_13454.1_g00002.1, Sme2.5_02538.1_g00005.1, Sme2.5_09241.1_g00001.1, Sme2.5_25944.1_g00001.1, Sme2.5_04371.1_g00002.1,
Sme2.5_05106.1_g00006.1, Sme2.5_00063.1_g00013.1, Sme2.5_07516.1_g00004.1, Sme2.5_00431.1_g00013.1, Sme2.5_05541.1_g00003.1, Sme2.5_00445.1_g00003.1, Sme2.5_07040.1_g00001.1, Sme2.5_01709.1_g00005.1, Sme2.5_00357.1_g00005.1, Sme2.5_11027.1_g00002.1, Sme2.5_00703.1_g00014.1, Sme2.5_04577.1_g00003.1, Sme2.5_08540.1_g00003.1, Sme2.5_08550.1_g00002.1, Sme2.5_02554.1_g00003.1, Sme2.5_06129.1_g00005.1, Sme2.5_18413.1_g00001.1, Sme2.5_01785.1_g00011.1, Sme2.5_02170.1_g00010.1, Sme2.5_05186.1_g00002.1, Sme2.5_01820.1_g00005.1, Sme2.5_00524.1_g00001.1, Sme2.5_08306.1_g00002.1, Sme2.5_02480.1_g00003.1, Sme2.5_26290.1_g00001.1,
Sme2.5_07419.1_g00001.1, Sme2.5_01160.1_g00010.1, Sme2.5_02167.1_g00004.1, Sme2.5_02176.1_g00009.1, Sme2.5_03171.1_g00015.1, Sme2.5_00191.1_g00002.1, Sme2.5_07127.1_g00001.1, Sme2.5_01869.1_g00007.1, Sme2.5_03859.1_g00006.1, Sme2.5_05283.1_g00004.1, Sme2.5_18048.1_g00001.1, Sme2.5_01029.1_g00004.1, Sme2.5_11191.1_g00001.1, Sme2.5_05257.1_g00001.1, Sme2.5_17358.1_g00001.1, Sme2.5_03835.1_g00002.1, Sme2.5_00742.1_g00007.1, Sme2.5_09876.1_g00002.1, Sme2.5_21813.1_g00001.1, Sme2.5_16389.1_g00001.1, Sme2.5_00049.1_g00022.1, Sme2.5_01422.1_g00002.1, Sme2.5_03096.1_g00003.1, Sme2.5_00457.1_g00002.1, Sme2.5_00260.1_g00005.1,
Sme2.5_01501.1_g00006.1, Sme2.5_00031.1_g00011.1, Sme2.5_02886.1_g00002.1, Sme2.5_02253.1_g00005.1, Sme2.5_00458.1_g00012.1, Sme2.5_11346.1_g00001.1, Sme2.5_17741.1_g00001.1, Sme2.5_01374.1_g00005.1, Sme2.5_04651.1_g00002.1, Sme2.5_02232.1_g00003.1, Sme2.5_05056.1_g00006.1, Sme2.5_09468.1_g00001.1, Sme2.5_00106.1_g00007.1, Sme2.5_12234.1_g00003.1, Sme2.5_06214.1_g00004.1, Sme2.5_00376.1_g00015.1, Sme2.5_03135.1_g00005.1, Sme2.5_01930.1_g00003.1, Sme2.5_00134.1_g00012.1, Sme2.5_05851.1_g00002.1, Sme2.5_00014.1_g00008.1, Sme2.5_01696.1_g00003.1, Sme2.5_01575.1_g00005.1, Sme2.5_04743.1_g00002.1, Sme2.5_00929.1_g00007.1,
Sme2.5_09188.1_g00001.1, Sme2.5_03726.1_g00005.1, Sme2.5_19408.1_g00001.1, Sme2.5_03699.1_g00004.1, Sme2.5_06447.1_g00004.1, Sme2.5_00173.1_g00002.1, Sme2.5_09948.1_g00001.1, Sme2.5_11657.1_g00003.1, Sme2.5_03034.1_g00005.1, Sme2.5_01688.1_g00009.1, Sme2.5_04929.1_g00002.1, Sme2.5_02344.1_g00001.1, Sme2.5_09954.1_g00003.1, Sme2.5_15345.1_g00002.1, Sme2.5_00740.1_g00001.1, Sme2.5_02448.1_g00003.1, Sme2.5_04770.1_g00001.1, Sme2.5_01015.1_g00004.1, Sme2.5_10163.1_g00001.1, Sme2.5_04460.1_g00005.1, Sme2.5_04425.1_g00001.1, Sme2.5_19941.1_g00001.1, Sme2.5_05507.1_g00002.1, Sme2.5_04781.1_g00012.1, Sme2.5_08035.1_g00004.1,
Sme2.5_08636.1_g00002.1, Sme2.5_06607.1_g00001.1, Sme2.5_01360.1_g00010.1, Sme2.5_01484.1_g00010.1, Sme2.5_00273.1_g00013.1, Sme2.5_23647.1_g00001.1, Sme2.5_00330.1_g00007.1, Sme2.5_06693.1_g00002.1, Sme2.5_10538.1_g00003.1, Sme2.5_03493.1_g00009.1, Sme2.5_00753.1_g00004.1, Sme2.5_05719.1_g00002.1, Sme2.5_07526.1_g00003.1, Sme2.5_05385.1_g00005.1, Sme2.5_00088.1_g00021.1, Sme2.5_00620.1_g00007.1, Sme2.5_04404.1_g00004.1, Sme2.5_01432.1_g00004.1, Sme2.5_13062.1_g00001.1, Sme2.5_06224.1_g00009.1, Sme2.5_00274.1_g00005.1, Sme2.5_00995.1_g00004.1, Sme2.5_00422.1_g00018.1, Sme2.5_14451.1_g00001.1, Sme2.5_00844.1_g00006.1,
Sme2.5_07818.1_g00001.1, Sme2.5_03090.1_g00002.1, Sme2.5_21355.1_g00001.1, Sme2.5_00039.1_g00008.1, Sme2.5_00605.1_g00006.1, Sme2.5_15818.1_g00001.1, Sme2.5_02865.1_g00002.1, Sme2.5_03925.1_g00004.1, Sme2.5_01842.1_g00008.1, Sme2.5_01560.1_g00005.1, Sme2.5_01590.1_g00005.1, Sme2.5_00658.1_g00013.1, Sme2.5_19360.1_g00001.1, Sme2.5_00820.1_g00006.1, Sme2.5_17653.1_g00001.1, Sme2.5_00071.1_g00006.1, Sme2.5_04071.1_g00004.1, Sme2.5_14433.1_g00004.1, Sme2.5_04660.1_g00007.1, Sme2.5_02174.1_g00003.1, Sme2.5_18185.1_g00001.1, Sme2.5_01328.1_g00001.1, Sme2.5_00292.1_g00011.1, Sme2.5_00433.1_g00006.1, Sme2.5_04564.1_g00001.1,
Sme2.5_03193.1_g00007.1, Sme2.5_00365.1_g00009.1, Sme2.5_04934.1_g00005.1, Sme2.5_00270.1_g00021.1, Sme2.5_09697.1_g00001.1, Sme2.5_16423.1_g00001.1, Sme2.5_00940.1_g00011.1, Sme2.5_02319.1_g00003.1, Sme2.5_00488.1_g00018.1, Sme2.5_00437.1_g00007.1, Sme2.5_02414.1_g00003.1, Sme2.5_02010.1_g00006.1, Sme2.5_00398.1_g00033.1, Sme2.5_09702.1_g00001.1, Sme2.5_01317.1_g00006.1, Sme2.5_08345.1_g00002.1, Sme2.5_00463.1_g00003.1, Sme2.5_01804.1_g00011.1, Sme2.5_00886.1_g00015.1, Sme2.5_24391.1_g00001.1, Sme2.5_00864.1_g00003.1, Sme2.5_06489.1_g00002.1, Sme2.5_29233.1_g00001.1, Sme2.5_05712.1_g00003.1, Sme2.5_02127.1_g00015.1,
Sme2.5_07526.1_g00001.1, Sme2.5_08504.1_g00002.1, Sme2.5_01959.1_g00005.1, Sme2.5_01186.1_g00008.1, Sme2.5_04237.1_g00006.1, Sme2.5_01181.1_g00003.1, Sme2.5_31140.1_g00001.1, Sme2.5_07770.1_g00002.1, Sme2.5_00807.1_g00008.1, Sme2.5_01542.1_g00010.1, Sme2.5_01903.1_g00004.1, Sme2.5_02437.1_g00007.1, Sme2.5_00921.1_g00003.1, Sme2.5_06066.1_g00006.1, Sme2.5_02316.1_g00006.1, Sme2.5_00613.1_g00004.1, Sme2.5_00700.1_g00002.1, Sme2.5_05646.1_g00002.1, Sme2.5_06197.1_g00001.1, Sme2.5_00338.1_g00006.1, Sme2.5_01215.1_g00006.1, Sme2.5_01107.1_g00005.1, Sme2.5_00965.1_g00004.1, Sme2.5_06125.1_g00001.1, Sme2.5_00555.1_g00005.1,
Sme2.5_01134.1_g00005.1, Sme2.5_02570.1_g00003.1, Sme2.5_04371.1_g00004.1, Sme2.5_01842.1_g00009.1, Sme2.5_15043.1_g00001.1, Sme2.5_00610.1_g00009.1, Sme2.5_00071.1_g00015.1, Sme2.5_00106.1_g00011.1, Sme2.5_00064.1_g00012.1, Sme2.5_00131.1_g00009.1, Sme2.5_02877.1_g00007.1, Sme2.5_15053.1_g00003.1, Sme2.5_08481.1_g00002.1, Sme2.5_00022.1_g00020.1, Sme2.5_06501.1_g00002.1, Sme2.5_16901.1_g00002.1, Sme2.5_00307.1_g00011.1, Sme2.5_09904.1_g00002.1, Sme2.5_05418.1_g00001.1, Sme2.5_02070.1_g00003.1, Sme2.5_09161.1_g00002.1, Sme2.5_08915.1_g00002.1, Sme2.5_02256.1_g00004.1, Sme2.5_01906.1_g00014.1, Sme2.5_02229.1_g00009.1,
Sme2.5_03853.1_g00002.1, Sme2.5_09961.1_g00001.1, Sme2.5_13190.1_g00003.1, Sme2.5_11643.1_g00001.1, Sme2.5_00480.1_g00004.1, Sme2.5_00571.1_g00007.1, Sme2.5_04405.1_g00008.1, Sme2.5_03912.1_g00004.1, Sme2.5_01844.1_g00003.1, Sme2.5_01001.1_g00005.1, Sme2.5_28829.1_g00001.1, Sme2.5_03204.1_g00001.1, Sme2.5_00076.1_g00015.1, Sme2.5_07274.1_g00004.1, Sme2.5_08290.1_g00004.1, Sme2.5_01734.1_g00005.1, Sme2.5_03415.1_g00012.1, Sme2.5_08163.1_g00002.1, Sme2.5_05461.1_g00001.1, Sme2.5_02534.1_g00007.1, Sme2.5_01836.1_g00008.1, Sme2.5_06060.1_g00004.1, Sme2.5_16017.1_g00001.1, Sme2.5_04826.1_g00007.1, Sme2.5_03896.1_g00008.1,
Sme2.5_07183.1_g00002.1, Sme2.5_02876.1_g00003.1, Sme2.5_02336.1_g00001.1, Sme2.5_03293.1_g00004.1, Sme2.5_00173.1_g00018.1, Sme2.5_00286.1_g00001.1, Sme2.5_08251.1_g00001.1, Sme2.5_01087.1_g00006.1, Sme2.5_04486.1_g00003.1, Sme2.5_00866.1_g00012.1, Sme2.5_02033.1_g00003.1, Sme2.5_12428.1_g00002.1, Sme2.5_17451.1_g00001.1, Sme2.5_19193.1_g00001.1, Sme2.5_00906.1_g00011.1, Sme2.5_09494.1_g00001.1, Sme2.5_09685.1_g00002.1, Sme2.5_00046.1_g00008.1, Sme2.5_01129.1_g00006.1, Sme2.5_05296.1_g00003.1, Sme2.5_00091.1_g00003.1
